Streptomycin biosynthesis - Lysobacter antibioticus ATCC 29479
KEGG pathway laq00521
Organism: Lysobacter antibioticus ATCC 29479 (Prokaryotes > Bacteria > other Gammaproteobacteria > Lysobacter)
Projected from a reference pathway through KEGG orthologs, so not all of it need apply to this organism.
Class: Metabolism > Biosynthesis of other secondary metabolites

Streptomycin is an aminocyclitol-aminoglycoside antibiotic produced by Streptomyces griseus. Streptomycin consists of aminocyclitol (streptidine), 6-deoxyhexose (streptose), and N-methyl-L-glucosamine moieties, which are formed by independent biosynthetic pathways. All of the moieties are derived from D-glucose. The streptidine moiety is synthesized via myo-inositol, which is then oxidized at C-1 and transaminated to give scyllo-inosamine. After phosphorylation, the compound is transamidinated by arginine. The same procedure is repeated at the C-3 position. The streptose moiety is made from D-glucose via a dTDP-glucose pathway. The exact biosynthetic route for the N-methyl-L-glucosamine moiety is unknown, though the biosynthetic gene cluster have been proposed.

dTDP-L-Rha biosynthesis, Glc-1P => dTDP-L-Rha (module M00793, complete in this genome)
(1) D-Glucose 1-phosphate => dTDP-glucose. dTTP + D-Glucose 1-phosphate <=> Diphosphate + dTDP-glucose (R02328, EC 2.7.7.24). Catalysed by glucose-1-phosphate thymidylyltransferase: rfbA (GLA29479_587).
(2) dTDP-glucose => dTDP-4-oxo-6-deoxy-D-glucose. dTDP-glucose <=> dTDP-4-oxo-6-deoxy-D-glucose + H2O (R06513, EC 4.2.1.46). Catalysed by dTDP-glucose 4,6-dehydratase: rfbB (GLA29479_588).
(3) dTDP-4-oxo-6-deoxy-D-glucose <=> dTDP-4-dehydro-beta-L-rhamnose (R06514, EC 5.1.3.13). Catalysed by dTDP-4-dehydrorhamnose 3,5-epimerase: rfbC (GLA29479_586).
(4) dTDP-4-dehydro-beta-L-rhamnose => dTDP-L-rhamnose. dTDP-L-rhamnose + NADP+ <=> dTDP-4-dehydro-beta-L-rhamnose + NADPH + H+ (R02777, EC 1.1.1.133). Catalysed by dTDP-4-dehydrorhamnose reductase: rfbD (GLA29479_585).

Further reactions
D-Glucose 1-phosphate <=> D-Glucose 6-phosphate (R08639, EC 5.4.2.2). Catalysed by phosphomannomutase / phosphoglucomutase: algC (GLA29479_4451).
1D-myo-Inositol 3-phosphate => myo-Inositol. 1D-myo-Inositol 3-phosphate + H2O <=> myo-Inositol + Orthophosphate (R01187, EC 3.1.3.25). Catalysed by myo-inositol-1(or 4)-monophosphatase: GLA29479_3215.
D-Glucose => D-Glucose 6-phosphate. ATP + D-Glucose <=> ADP + D-Glucose 6-phosphate (R00299, EC 2.7.1.2). Catalysed by glucokinase: GLA29479_520, glk (GLA29479_1196), glk (GLA29479_4245).

Compounds on the reference map, across all species
D-Glucose; D-Glucose 6-phosphate; D-Glucose 1-phosphate; myo-Inositol; Streptomycin; dTDP-4-dehydro-beta-L-rhamnose; 2,4,6/3,5-Pentahydroxycyclohexanone; dTDP-glucose; Streptidine 6-phosphate; Streptomycin 6-phosphate; 1-Amino-1-deoxy-scyllo-inositol; Dihydrostreptomycin 6-phosphate; 1-Amino-1-deoxy-scyllo-inositol 4-phosphate; 1-Guanidino-1-deoxy-scyllo-inositol 4-phosphate; 1D-1-Guanidino-3-amino-1,3-dideoxy-scyllo-inositol; dTDP-L-rhamnose; dTDP-L-dihydrostreptose; 1D-myo-Inositol 3-phosphate; 1-Guanidino-1-deoxy-scyllo-inositol; 1D-1-Guanidino-1-deoxy-3-dehydro-scyllo-inositol; O-(1->4)-alpha-L-Dihydrostreptosyl-streptidine 6-phosphate; NDP-N-methyl-L-glucosamine; N1-Amidinostreptamine 6-phosphate; dTDP-4-oxo-6-deoxy-D-glucose

Modules complete in this genome
dTDP-L-Rha biosynthesis, Glc-1P => dTDP-L-Rha (M00793)

Related pathways
Polyketide sugar unit biosynthesis
